Cell cycle organisation > organelle division > plastid division > thylakoid integrity regulatory factor (FZL)
Capsicum annuum, MapMan bin assignment (PLAZA 5.0)

Identifier: 13.6.1.7
Parent bin: Cell cycle organisation > organelle division > plastid division

Genes assigned to this bin (1):
- CAN.G242.2
